Clusters of the STRING functional association network
Organism: Lactuca sativa

Sesquiterpenoid and triterpenoid biosynthesis: LSAT_4X58020, LSAT_4X58221, LSAT_6X58980, LSAT_4X170740, LSAT_3X23121
Mostly uncharacterized, incl. Fusaric acid resistance protein-like, and Negative regulation of DNA-binding transcription factor activity: LSAT_5X164201, LSAT_2X24580, LSAT_6X24141, LSAT_6X64741, LSAT_0X44201, LSAT_6X101640, LSAT_5X58940, LSAT_6X49741, LSAT_2X27840, LSAT_1X68380, LSAT_5X97080, LSAT_8X99681, LSAT_9X5320, LSAT_7X116500, LSAT_5X13421, LSAT_4X77881, LSAT_9X43840, LSAT_9X46540, LSAT_5X167180, LSAT_5X164861, LSAT_8X14501, LSAT_9X42121, LSAT_9X108241, LSAT_9X56940, LSAT_4X145200, LSAT_9X96581, LSAT_5X170320, LSAT_1X53141, LSAT_4X27161, LSAT_3X38021, LSAT_3X37061, LSAT_5X85601, LSAT_5X84061, LSAT_2X78020, LSAT_7X5520, LSAT_9X93960, LSAT_8X164161, LSAT_5X132361, LSAT_5X131260, LSAT_6X34220, LSAT_3X62081, LSAT_5X70421, LSAT_4X89020, LSAT_3X16681, LSAT_3X16641, LSAT_4X96080, LSAT_3X110821, LSAT_8X157101, LSAT_2X120680, LSAT_6X26380, LSAT_3X86981, LSAT_2X43501, LSAT_1X29640, LSAT_9X5400, LSAT_7X77260, LSAT_1X31681, LSAT_8X75321, LSAT_7X14120
Mostly uncharacterized, incl. Negative regulation of DNA-binding transcription factor activity, and Late embryogenesis abundant protein: LSAT_5X164201, LSAT_2X24580, LSAT_6X24141, LSAT_0X44201, LSAT_6X101640, LSAT_5X58940, LSAT_6X49741, LSAT_2X27840, LSAT_1X68380, LSAT_8X99681, LSAT_9X5320, LSAT_5X13421, LSAT_4X77881, LSAT_9X43840, LSAT_9X46540, LSAT_5X167180, LSAT_8X14501, LSAT_9X108241, LSAT_9X56940, LSAT_4X145200, LSAT_9X96581, LSAT_5X170320, LSAT_1X53141, LSAT_4X27161, LSAT_3X38021, LSAT_3X37061, LSAT_5X85601, LSAT_5X84061, LSAT_2X78020, LSAT_8X164161, LSAT_5X131260, LSAT_6X34220, LSAT_3X62081, LSAT_3X16681, LSAT_3X16641, LSAT_4X96080, LSAT_3X110821, LSAT_2X120680, LSAT_3X86981, LSAT_2X43501, LSAT_1X29640, LSAT_9X5400, LSAT_7X77260, LSAT_1X31681, LSAT_8X75321, LSAT_7X14120
Mostly uncharacterized, incl. Protein LITTLE ZIPPER, and Dehydrin: LSAT_5X164201, LSAT_2X24580, LSAT_6X24141, LSAT_0X44201, LSAT_6X101640, LSAT_5X58940, LSAT_6X49741, LSAT_1X68380, LSAT_5X13421, LSAT_9X46540, LSAT_5X167180, LSAT_8X14501, LSAT_9X56940, LSAT_4X145200, LSAT_9X96581, LSAT_5X170320, LSAT_4X27161, LSAT_5X85601, LSAT_5X84061, LSAT_2X78020, LSAT_6X34220, LSAT_3X62081, LSAT_3X16681, LSAT_3X16641, LSAT_3X110821, LSAT_3X86981, LSAT_2X43501, LSAT_9X5400, LSAT_7X77260, LSAT_1X31681, LSAT_8X75321
Mostly uncharacterized, incl. Protein LITTLE ZIPPER, and Dehydrin: LSAT_5X164201, LSAT_2X24580, LSAT_6X24141, LSAT_0X44201, LSAT_6X101640, LSAT_5X58940, LSAT_6X49741, LSAT_1X68380, LSAT_9X46540, LSAT_5X167180, LSAT_8X14501, LSAT_9X56940, LSAT_4X145200, LSAT_5X170320, LSAT_4X27161, LSAT_5X85601, LSAT_2X78020, LSAT_6X34220, LSAT_3X62081, LSAT_3X16681, LSAT_3X86981, LSAT_2X43501, LSAT_9X5400, LSAT_7X77260, LSAT_1X31681, LSAT_8X75321
Mostly uncharacterized, incl. Regulation of exocyst localization, and Protein LITTLE ZIPPER: LSAT_5X164201, LSAT_2X24580, LSAT_0X44201, LSAT_6X101640, LSAT_5X58940, LSAT_6X49741, LSAT_1X68380, LSAT_5X167180, LSAT_8X14501, LSAT_4X145200, LSAT_5X170320, LSAT_4X27161, LSAT_5X85601, LSAT_2X78020, LSAT_3X62081, LSAT_3X86981, LSAT_2X43501, LSAT_9X5400, LSAT_7X77260, LSAT_1X31681, LSAT_8X75321
Mostly uncharacterized, incl. Regulation of exocyst localization, and Late embryogenesis abundant (LEA) group 1: LSAT_5X164201, LSAT_6X101640, LSAT_5X58940, LSAT_1X68380, LSAT_5X170320, LSAT_4X27161, LSAT_2X78020, LSAT_3X62081, LSAT_2X43501, LSAT_9X5400, LSAT_7X77260, LSAT_1X31681, LSAT_8X75321
Mixed, incl. Regulation of exocyst localization, and Transcription, RNA-templated: LSAT_5X58940, LSAT_5X170320, LSAT_4X27161, LSAT_3X62081, LSAT_2X43501, LSAT_7X77260, LSAT_1X31681
Mixed, incl. Late embryogenesis abundant protein, and Dehydrin, conserved site: LSAT_5X164201, LSAT_6X101640, LSAT_1X68380, LSAT_2X78020, LSAT_9X5400
Mixed, incl. Ceramidase activity, and Sesquiterpene synthase activity: LSAT_0X44201, LSAT_6X49741, LSAT_5X167180, LSAT_8X14501, LSAT_3X86981
Mostly uncharacterized, incl. Embryo-specific ATS3, and Regulation of cellular defense response: LSAT_2X27840, LSAT_8X99681, LSAT_9X5320, LSAT_4X77881, LSAT_9X43840, LSAT_9X108241, LSAT_1X53141, LSAT_3X38021, LSAT_3X37061, LSAT_8X164161, LSAT_5X131260, LSAT_4X96080, LSAT_2X120680, LSAT_1X29640, LSAT_7X14120
Mixed, incl. Regulation of cellular defense response, and Late embryogenesis abundant protein: LSAT_2X27840, LSAT_8X99681, LSAT_9X5320, LSAT_4X77881, LSAT_9X43840, LSAT_8X164161
Mixed, incl. Embryo-specific ATS3, and Pathogenesis-related protein Bet v 1 family: LSAT_1X53141, LSAT_3X38021, LSAT_3X37061, LSAT_5X131260, LSAT_4X96080, LSAT_1X29640
Mixed, incl. Protein of unknown function DUF4666, and PADRE domain: LSAT_5X97080, LSAT_5X164861, LSAT_9X42121, LSAT_9X93960, LSAT_5X132361, LSAT_6X26380
Mixed, incl. Response to magnetism, and BURP domain-containing protein: LSAT_2X77380, LSAT_5X73160, LSAT_3X42741, LSAT_1X48900, LSAT_1X60340, LSAT_1X37041, LSAT_6X103780
Mixed, incl. SOB-five-Like (SOFL) family, and Late embryogenesis abundant (LEA) group 1: LSAT_3X35360, LSAT_2X125641, LSAT_2X125740, LSAT_6X108580, LSAT_9X26540, LSAT_4X37980, LSAT_5X5060, LSAT_6X78560, LSAT_9X113180, LSAT_5X132560, LSAT_4X61320, LSAT_9X5440, LSAT_5X14380
Mixed, incl. VASCULAR-RELATED UNKNOWN PROTEIN, and SOB-five-Like (SOFL) family: LSAT_2X125740, LSAT_4X37980, LSAT_5X5060, LSAT_9X113180, LSAT_5X14380
Mostly uncharacterized, incl. Stomagen, and Mechanosensitive ion channel activity: LSAT_7X87840, LSAT_9X104560, LSAT_6X50800, LSAT_7X59220, LSAT_7X58381, LSAT_6X17141, LSAT_2X92320, LSAT_9X39921, LSAT_2X102521, LSAT_4X78721, LSAT_6X100061, LSAT_1X15301, LSAT_1X107560, LSAT_3X37141, LSAT_3X138801, LSAT_5X134381, LSAT_3X16721, LSAT_2X24040, LSAT_4X159020, LSAT_7X11900, LSAT_8X120280, LSAT_9X16040, LSAT_8X97920, LSAT_0X29101, LSAT_7X18120, LSAT_4X49101, LSAT_4X47840, LSAT_8X57801
Mostly uncharacterized, incl. Stomagen, and SAM domain (Sterile alpha motif): LSAT_7X87840, LSAT_9X104560, LSAT_6X50800, LSAT_7X58381, LSAT_6X17141, LSAT_2X92320, LSAT_9X39921, LSAT_1X15301, LSAT_1X107560, LSAT_3X138801, LSAT_5X134381, LSAT_3X16721, LSAT_4X159020, LSAT_7X11900, LSAT_8X120280, LSAT_9X16040, LSAT_8X97920, LSAT_0X29101, LSAT_7X18120
Mostly uncharacterized, incl. Stomagen, and SAM domain (Sterile alpha motif): LSAT_9X104560, LSAT_6X50800, LSAT_2X92320, LSAT_9X39921, LSAT_1X107560, LSAT_3X138801, LSAT_5X134381, LSAT_7X11900, LSAT_8X120280, LSAT_8X97920, LSAT_0X29101
Mixed, incl. Stomagen, and SAM domain (Sterile alpha motif): LSAT_9X104560, LSAT_1X107560, LSAT_3X138801, LSAT_8X97920, LSAT_0X29101
Mixed, incl. Lactose metabolic process, and Mechanosensitive ion channel activity: LSAT_7X59220, LSAT_2X102521, LSAT_4X78721, LSAT_4X49101, LSAT_4X47840, LSAT_8X57801
Mostly uncharacterized, incl. Dehydrin, conserved site, and Powdery mildew resistance protein, RPW8 domain: LSAT_2X44781, LSAT_5X145440, LSAT_5X140300, LSAT_5X156541, LSAT_7X50920, LSAT_8X83120, LSAT_5X77821, LSAT_1X19281, LSAT_6X78680, LSAT_3X74801, LSAT_8X165900
Mixed, incl. IRE1alpha activates chaperones, and BRCT domain: LSAT_5X145440, LSAT_5X156541, LSAT_7X50920, LSAT_8X83120, LSAT_5X77821
Mixed, incl. Helix-turn-helix motif, and Nodulin-like: LSAT_1X10781, LSAT_3X52460, LSAT_0X20660, LSAT_3X22020, LSAT_7X19561
Mixed, incl. Myb/SANT-like domain, and Protein of unknown function DUF2921: LSAT_4X141161, LSAT_1X30180, LSAT_2X132801, LSAT_6X18560, LSAT_4X168381, LSAT_3X119000, LSAT_5X155181, LSAT_5X155201, LSAT_2X32340, LSAT_0X20500, LSAT_4X46380, LSAT_3X9560, LSAT_9X17340, LSAT_8X131141, LSAT_5X55200, LSAT_4X183480, LSAT_8X94080, LSAT_9X62660, LSAT_3X28480, LSAT_2X125761, LSAT_3X51801, LSAT_5X175501, LSAT_9X14541, LSAT_5X27281, LSAT_3X121680, LSAT_3X63520, LSAT_3X80541, LSAT_4X88581, LSAT_8X49240, LSAT_8X49220, LSAT_8X49200, LSAT_8X8121, LSAT_8X126780, LSAT_6X84640, LSAT_6X84660, LSAT_1X33920, LSAT_1X33841, LSAT_7X35060, LSAT_7X34221
Mixed, incl. Protein of unknown function DUF2921, and Response to molecule of fungal origin: LSAT_4X141161, LSAT_1X30180, LSAT_2X132801, LSAT_6X18560, LSAT_4X168381, LSAT_3X119000, LSAT_5X155181, LSAT_2X32340, LSAT_4X46380, LSAT_3X9560, LSAT_9X17340, LSAT_8X131141, LSAT_5X55200, LSAT_4X183480, LSAT_8X94080, LSAT_9X62660, LSAT_3X51801, LSAT_5X175501, LSAT_5X27281, LSAT_3X63520, LSAT_3X80541, LSAT_4X88581, LSAT_8X49240, LSAT_8X49220, LSAT_8X49200, LSAT_8X8121, LSAT_8X126780, LSAT_6X84640, LSAT_6X84660, LSAT_1X33920, LSAT_1X33841, LSAT_7X34221
Mixed, incl. Protein of unknown function DUF2921, and Response to molecule of fungal origin: LSAT_4X141161, LSAT_2X132801, LSAT_6X18560, LSAT_4X168381, LSAT_3X119000, LSAT_2X32340, LSAT_4X46380, LSAT_3X9560, LSAT_5X55200, LSAT_4X183480, LSAT_8X94080, LSAT_9X62660, LSAT_3X51801, LSAT_5X175501, LSAT_5X27281, LSAT_3X63520, LSAT_3X80541, LSAT_4X88581, LSAT_8X49240, LSAT_8X49220, LSAT_8X49200, LSAT_8X8121, LSAT_8X126780, LSAT_6X84640, LSAT_6X84660, LSAT_1X33920, LSAT_1X33841
Mixed, incl. Protein of unknown function DUF2921, and Response to molecule of fungal origin: LSAT_2X132801, LSAT_6X18560, LSAT_4X168381, LSAT_3X119000, LSAT_3X9560, LSAT_9X62660, LSAT_3X63520, LSAT_4X88581, LSAT_8X126780, LSAT_6X84640, LSAT_6X84660, LSAT_1X33920, LSAT_1X33841
Mixed, incl. Protein of unknown function DUF2921, and Cardiolipin acyl-chain remodeling: LSAT_2X132801, LSAT_3X119000, LSAT_3X9560, LSAT_9X62660, LSAT_3X63520, LSAT_6X84640, LSAT_1X33920, LSAT_1X33841
Mostly uncharacterized, incl. Protein of unknown function DUF2921, and DNA demethylase activity: LSAT_4X141161, LSAT_2X32340, LSAT_4X183480, LSAT_8X94080, LSAT_3X51801, LSAT_5X175501, LSAT_5X27281, LSAT_3X80541, LSAT_8X49240, LSAT_8X49200, LSAT_8X8121
Mixed, incl. Protein of unknown function DUF2921, and DNA demethylase activity: LSAT_4X141161, LSAT_4X183480, LSAT_8X94080, LSAT_5X27281, LSAT_8X49240, LSAT_8X49200
Mixed, incl. Transcription factor FAMA/SPEECHLESS/MUTE, and Epidermal patterning factor proteins: LSAT_2X44720, LSAT_8X70621, LSAT_6X101960, LSAT_3X51140, LSAT_4X110001, LSAT_2X134201, LSAT_9X87721, LSAT_8X44041, LSAT_7X68580, LSAT_5X127021, LSAT_9X43080, LSAT_9X57820, LSAT_9X97320, LSAT_5X181140, LSAT_1X100060, LSAT_4X113740, LSAT_8X90501, LSAT_9X52781, LSAT_7X36161, LSAT_4X8620, LSAT_8X6081, LSAT_2X135401, LSAT_1X34341, LSAT_5X10001
Mixed, incl. Transcription factor FAMA/SPEECHLESS/MUTE, and Epidermal patterning factor proteins: LSAT_2X44720, LSAT_8X70621, LSAT_6X101960, LSAT_3X51140, LSAT_2X134201, LSAT_7X68580, LSAT_5X127021, LSAT_9X43080, LSAT_9X57820, LSAT_9X97320, LSAT_5X181140, LSAT_4X113740, LSAT_9X52781, LSAT_7X36161, LSAT_4X8620, LSAT_8X6081, LSAT_2X135401, LSAT_1X34341, LSAT_5X10001
Mixed, incl. Response to humidity, and Epidermal patterning factor proteins: LSAT_2X44720, LSAT_8X70621, LSAT_6X101960, LSAT_2X134201, LSAT_9X43080, LSAT_9X57820, LSAT_9X97320, LSAT_5X181140, LSAT_4X113740, LSAT_9X52781, LSAT_8X6081, LSAT_2X135401, LSAT_1X34341
Mixed, incl. Epidermal patterning factor proteins, and Asymmetric cell division: LSAT_8X70621, LSAT_6X101960, LSAT_9X43080, LSAT_9X97320, LSAT_9X52781, LSAT_2X135401, LSAT_1X34341
Mixed, incl. Regulation of body fluid levels, and SS18 family: LSAT_3X51140, LSAT_7X68580, LSAT_5X127021, LSAT_7X36161, LSAT_4X8620, LSAT_5X10001
Mixed, incl. Basic helix-loop-helix (bHLH) transcription factors ALC-like, plant, and Cytokinin dehydrogenase 1, FAD and cytokinin binding: LSAT_4X110001, LSAT_9X87721, LSAT_8X44041, LSAT_1X100060, LSAT_8X90501
Mixed, incl. VIP1, N-terminal, and Negative regulation of endocytosis: LSAT_0X5260, LSAT_2X88460, LSAT_9X15761, LSAT_7X106621, LSAT_2X62380
Mixed, incl. Kiwellin-like, and Chitinase-like: LSAT_4X45420, LSAT_6X25840, LSAT_6X66400, LSAT_4X40580, LSAT_4X40680, LSAT_2X128241, LSAT_9X3860, LSAT_1X64681, LSAT_9X60500, LSAT_4X42261, LSAT_9X21421, LSAT_5X13181, LSAT_5X13141, LSAT_5X90301, LSAT_9X44040, LSAT_3X136860, LSAT_3X136880, LSAT_8X10841, LSAT_6X12380, LSAT_8X105020, LSAT_4X144401, LSAT_9X109600, LSAT_8X3561, LSAT_1X13061, LSAT_1X58140, LSAT_1X56120, LSAT_1X58120, LSAT_1X58080, LSAT_2X106281, LSAT_4X29901, LSAT_4X29860, LSAT_6X114840, LSAT_1X27700, LSAT_2X116981, LSAT_1X97281, LSAT_1X13760, LSAT_1X42421, LSAT_8X78921, LSAT_8X79001, LSAT_8X78981, LSAT_8X79061, LSAT_8X79101, LSAT_0X2021, LSAT_3X129301, LSAT_9X25761, LSAT_4X89140, LSAT_3X136321, LSAT_3X86181, LSAT_8X50121, LSAT_4X71841, LSAT_2X37161, LSAT_2X51881, LSAT_4X55621, LSAT_4X52541, LSAT_5X171641, LSAT_6X113061
